Pathway: Virion - Flavivirus and Alphavirus - Embiotoca jacksoni (black perch)
KEGG pathway eja03264
Organism: Embiotoca jacksoni (black perch) (Eukaryotes > Animals > Fishes > other Teleostei)
Derived from the reference map by orthology, which does not show that the pathway is active here.
Class: Genetic Information Processing > Information processing in viruses

Genes:
* tyro3 (138200218): (RefSeq) tyrosine-protein kinase receptor TYRO3 [K05116; EC 2.7.10.1]
